Phospholipid metabolism in Nocardia tenerifensis

Class: Lipid metabolism. Proteins placed by automatic annotation (unreviewed entries).

Other members. Genes: DFR70_12492 (A0A318JLT4), DFR70_11479 (A0A318JWE3)
